L-valine degradation in Coptotermes formosanus

Class: Amino-acid degradation. Proteins placed by automatic annotation (unreviewed entries).

Member: 3-hydroxyisobutyrate dehydrogenase (EC 1.1.1.31). Genes: Cfor_11957 (A0A6L2PLR0)
  3-hydroxy-2-methylpropanoate + NAD(+) = 2-methyl-3-oxopropanoate + NADH + H(+) [RHEA:17681]
Member: 3-hydroxyisobutyryl-CoA hydrolase (EC 3.1.2.4). Genes: Cfor_04480 (A0A6L2QBR3)
  3-hydroxy-2-methylpropanoyl-CoA + H2O = 3-hydroxy-2-methylpropanoate + CoA + H(+) [RHEA:20888]
